Pathway: Starch and sucrose metabolism - Thermomicrobium roseum
KEGG pathway tro00500
Organism: Thermomicrobium roseum (Prokaryotes > Bacteria > Thermomicrobiota > Thermomicrobium)
Derived from the reference map by orthology, which does not show that the pathway is active here.
Only part of this genome's gene assignments is listed here.
Class: Metabolism > Carbohydrate metabolism

Glycogen biosynthesis, glucose-1P => glycogen/starch (module M00854, complete in this genome):
(1) D-Glucose 1-phosphate => UDP-glucose. Reaction R00289.
(2) UDP-glucose => Amylose. Reaction R00292.
(3) From the substrate of step 1: D-Glucose 1-phosphate => ADP-glucose. ATP + D-Glucose 1-phosphate <=> Diphosphate + ADP-glucose (R00948, EC 2.7.7.27). Catalysed by glucose-1-phosphate adenylyltransferase: glgC (trd_1259).
(4) ADP-glucose => Amylose. ADP-glucose + Amylose <=> ADP + Amylose (R02421, EC 2.4.1.21). Catalysed by starch synthase: trd_1258.
(5) Amylose <=> Starch (R02110, EC 2.4.1.18). Catalysed by 1,4-alpha-glucan branching enzyme: glgB (trd_1933).

Further reactions:
- Starch => D-Glucose 1-phosphate. Starch + Orthophosphate <=> Amylose + D-Glucose 1-phosphate (R02111, EC 2.4.1.1). Catalysed by 4-alpha-glucanotransferase: treY (trd_1932).
- D-Glucose => D-Glucose 6-phosphate. ATP + D-Glucose <=> ADP + D-Glucose 6-phosphate (R00299, EC 2.7.1.2). Catalysed by glucokinase: trd_0924, trd_1607.
- D-Glucose + ADP-glucose => alpha,alpha-Trehalose. ADP-glucose + D-Glucose <=> alpha,alpha-Trehalose + ADP (R08946, EC 2.4.1.245). Catalysed by trehalose synthase: trd_0944.
- D-Glucose + UDP-glucose => alpha,alpha-Trehalose. UDP-glucose + D-Glucose <=> alpha,alpha-Trehalose + UDP (R11306, EC 2.4.1.245). Catalysed by trehalose synthase: trd_0944.
- D-Glucose 6-phosphate <=> D-Fructose 6-phosphate (R00771, EC 5.3.1.9). Catalysed by transaldolase / glucose-6-phosphate isomerase: trd_1141.
- UDP-glucose + D-Glucose 6-phosphate => alpha,alpha'-Trehalose 6-phosphate. UDP-glucose + alpha-D-Glucose 6-phosphate <=> UDP + alpha,alpha'-Trehalose 6-phosphate (R02737, EC 2.4.1.15). Catalysed by trehalose 6-phosphate synthase: trd_0371.
- alpha,alpha'-Trehalose 6-phosphate => alpha,alpha-Trehalose. alpha,alpha'-Trehalose 6-phosphate + H2O <=> alpha,alpha-Trehalose + Orthophosphate (R02778, EC 3.1.3.12). Catalysed by trehalose 6-phosphate phosphatase: otsB (trd_0884).
- D-Glucose 1-phosphate + ADP-glucose => alpha-Maltose 1-phosphate. ADP-glucose + D-Glucose 1-phosphate <=> ADP + alpha-Maltose 1-phosphate (R11530, EC 2.4.1.342). Catalysed by alpha-maltose-1-phosphate synthase: trd_1778.
- alpha-Maltose 1-phosphate => Amylose. alpha-Maltose 1-phosphate + Amylose(n) <=> Orthophosphate + Amylose(n+2) (R09994, EC 2.4.99.16). Catalysed by starch synthase (maltosyl-transferring): trd_1930.
- Cellobiose => D-Glucose. Cellobiose + H2O <=> 2 D-Glucose (R00306, EC 3.2.1.21). Catalysed by beta-glucosidase: trd_1758.
- Cellodextrin => Cellobiose + D-Glucose. Cellodextrin + (n-2) H2O <=> (n-2) D-Glucose + Cellobiose (R02887, EC 3.2.1.21). Catalysed by beta-glucosidase: trd_1758.
- Starch => D-Glucose. Starch + H2O <=> D-Glucose + Starch (R01790, EC 3.2.1.3). Catalysed by glucoamylase: trd_1824.
- Starch <=> Dextrin + Maltose (R02112, EC 3.2.1.1). Catalysed by maltose alpha-D-glucosyltransferase / alpha-amylase: trd_1931.
- Maltose => D-Glucose. Maltose + H2O <=> 2 D-Glucose (R00028, EC 3.2.1.20). Catalysed by alpha-glucosidase: trd_0082.
- Maltose <=> alpha,alpha-Trehalose (R01557, EC 5.4.99.16). Catalysed by maltose alpha-D-glucosyltransferase / alpha-amylase: trd_1931.
- Maltose => D-Glucose + Amylose. Amylose + n D-Glucose <=> n Maltose (R05196, EC 2.4.1.25). Catalysed by 4-alpha-glucanotransferase: treY.
- Dextrin => D-Glucose. Dextrin + H2O <=> D-Glucose + Dextrin (R01791, EC 3.2.1.3). Catalysed by glucoamylase: trd_1824.
- Maltodextrin => Maltose. Maltodextrin + H2O <=> Maltose (R11262, EC 3.2.1.1). Catalysed by maltose alpha-D-glucosyltransferase / alpha-amylase: trd_1931.
- Sucrose => D-Glucose + D-Fructose. Sucrose + H2O <=> D-Fructose + D-Glucose (R00801, EC 3.2.1.20). Catalysed by alpha-glucosidase: trd_0082.
- D-Fructose => D-Fructose 6-phosphate. ATP + D-Fructose <=> ADP + D-Fructose 6-phosphate (R00760, EC 2.7.1.4). Catalysed by fructokinase: trd_0072.
- beta-D-Glucoside => D-Glucose. beta-D-Glucoside + H2O <=> D-Glucose + ROH (R03527, EC 3.2.1.21). Catalysed by beta-glucosidase: trd_1758.

Modules complete in this genome:
- Glycogen biosynthesis, glucose-1P => glycogen/starch (M00854)
